RNA polymerase - Bernardetia litoralis
KEGG pathway fli03020
Organism: Bernardetia litoralis (Prokaryotes > Bacteria > Bacteroidota > Bernardetia)
Genes are placed on KEGG's reference pathway by orthology. The organism may not use every step.
Class: Genetic Information Processing > Transcription

Genes:
  Fleli_0747: DNA-directed RNA polymerase subunit beta [K03043; EC 2.7.7.6]
  Fleli_2255: DNA-directed RNA polymerase subunit beta' [K03046; EC 2.7.7.6]
  Fleli_3040: DNA-directed RNA polymerase, alpha subunit [K03040; EC 2.7.7.6]
